Organism: Wylensekiella montiformis. Proteins placed by automatic annotation (unreviewed entries).

Member: glucuronate isomerase (EC 5.3.1.12). Genes: uxaC (FYJ78_07245, A0A6I2UX80)
  D-glucuronate = D-fructuronate [RHEA:13049]
  aldehydo-D-galacturonate = keto-D-tagaturonate [RHEA:27702]

Pathway: pentose and glucuronate interconversion (carbohydrate metabolism) in Wylensekiella montiformis.
